Transport in Streptomyces rimosus subsp rimosus NRRL ISP 5260
Subsystem of EMBL GEMs Streptomyces rimosus subsp rimosus NRRL ISP 5260, a genome-scale metabolic model of Streptomyces rimosus subsp rimosus NRRL ISP 5260. It holds 99 reactions and 95 genes.
The model file names no subsystems; reactions are grouped by the subsystem or pathway that their identifiers have in BiGG, VMH, KEGG or MetaCyc, so a group may be only a fragment of its pathway.

1. 2  hydroxymethyl phenol transport inout via proton symport (2HXMPt6)
   H+ [extracellular space] + 2 Hydroxymethyl phenol [extracellular space] <=> H+ [cytosol] + 2 Hydroxymethyl phenol [cytosol]

2. 2 Phosphoglycolate transport inout via proton symport (2PGLYCt6)
   H+ [extracellular space] + 2-Phosphoglycolate [extracellular space] <=> 2-Phosphoglycolate [cytosol] + H+ [cytosol]

3. 3  AMP transport inout via proton symport (3AMPt6)
   3'-AMP [extracellular space] + H+ [extracellular space] <=> H+ [cytosol] + 3'-AMP [cytosol]

4. 3  CMP transport in via proton symport (3CMPt6)
   3'-cmp [extracellular space] + H+ [extracellular space] <=> H+ [cytosol] + 3'-cmp [cytosol]

5. Guanosine 3  phsophate transport inout via proton symport (3GMPt6)
   3'-GMP [extracellular space] + H+ [extracellular space] <=> H+ [cytosol] + 3'-GMP [cytosol]

6. 3  UMP transport in via proton symport (3UMPt6)
   3'-UMP [extracellular space] + H+ [extracellular space] <=> H+ [cytosol] + 3'-UMP [cytosol]

7. L arabinitol transport via passive diffusion (ABTt_1)
   L Arabinitol [extracellular space] <=> L Arabinitol [cytosol]

8. ACYSBMNt
   Acetyl-cystine-bimane [cytosol] <=> Acetyl-cystine-bimane [extracellular space]

9. Adenosine transport in via proton symport (ADNt2)
   Adenosine [extracellular space] + H+ [extracellular space] => Adenosine [cytosol] + H+ [cytosol]
   Genes: WP_003984078.1

10. L-arabinose transport via ABC system (ARBabc), EC 3.6.3.17
   ATP [cytosol] + H2O [cytosol] + L-Arabinose [extracellular space] => ADP [cytosol] + L-Arabinose [cytosol] + H+ [cytosol] + Phosphate [cytosol]
   Genes: WP_003983265.1 and WP_030178134.1 and WP_043977718.1

11. L-arabinose transport via proton symport (ARBt2r)
   L-Arabinose [extracellular space] + H+ [extracellular space] <=> L-Arabinose [cytosol] + H+ [cytosol]
   Genes: WP_003985120.1

12. Arbutin transport via PEPPyr PTS (ARBTpts)
   Phosphoenolpyruvate [cytosol] + Arbutin [extracellular space] => Arbutin 6-phosphate [cytosol] + Pyruvate [cytosol]

13. L asparagine reversible transport via proton symport (ASNt2r)
   L-Asparagine [extracellular space] + H+ [extracellular space] <=> L-Asparagine [cytosol] + H+ [cytosol]
   Genes: WP_003985492.1

14. L aspartate reversible transport via proton symport (ASPt2r)
   L-Aspartate [extracellular space] + H+ [extracellular space] <=> L-Aspartate [cytosol] + H+ [cytosol]
   Genes: WP_003986099.1

15. Beta Alanine transport in via proton symport (BALAt2r)
   Beta-Alanine [extracellular space] + H+ [extracellular space] => Beta-Alanine [cytosol] + H+ [cytosol]
   Genes: WP_003983752.1

16. BMNt
   Bimane [cytosol] <=> Bimane [extracellular space]

17. Butanesulfonate transport via ABC system (BUTSabc)
   ATP [cytosol] + H2O [cytosol] + Butanesulfonate [extracellular space] => ADP [cytosol] + H+ [cytosol] + Phosphate [cytosol] + Butanesulfonate [cytosol]

18. Cadmium transport out via ABC system (CD2abc1), EC 3.6.3.46
   ATP [cytosol] + Cadmium [cytosol] + H2O [cytosol] => ADP [cytosol] + H+ [cytosol] + Phosphate [cytosol] + Cadmium [extracellular space]
   Genes: WP_078575173.1

19. Cadminum transport out via antiport (CD2t4)
   Cadmium [cytosol] + H+ [extracellular space] + Potassium [extracellular space] => H+ [cytosol] + Potassium [cytosol] + Cadmium [extracellular space]
   Genes: WP_003980398.1

20. Cellobiose transport via PEP:Pyr PTS (CELLBpts_1)
   Phosphoenolpyruvate [cytosol] + Cellobiose [extracellular space] => Pyruvate [periplasm] + 6pgg c [cytosol]

21. Choline transport via ABC system (CHLabc)
   ATP [cytosol] + H2O [cytosol] + Choline [extracellular space] => ADP [cytosol] + Choline [cytosol] + H+ [cytosol] + Phosphate [cytosol]
   Genes: WP_003980394.1 and WP_003980395.1 and WP_004571911.1 and WP_004571912.1

22. Cobalt (Co+2) transport via diffusion (extracellular to cytoplasm) (COBALTt5)
   Co2+ [cytosol] <=> Co2+ [extracellular space]
   Genes: WP_078587073.1

23. L-carnitine transport via ABC system (CRNabc)
   ATP [cytosol] + H2O [cytosol] + L-Carnitine [extracellular space] => ADP [cytosol] + L-Carnitine [cytosol] + H+ [cytosol] + Phosphate [cytosol]
   Genes: WP_003980394.1 and WP_003980395.1 and WP_004571911.1 and WP_004571912.1

24. Cytosine transport in via proton symport (CSNt2)
   Cytosine [extracellular space] + H+ [extracellular space] => Cytosine [cytosol] + H+ [cytosol]
   Genes: WP_003984078.1

25. D-alanine transport via proton symport (DALAt2r)
   D-Alanine [extracellular space] + H+ [extracellular space] <=> D-Alanine [cytosol] + H+ [cytosol]
   Genes: WP_003984367.1 or WP_003986611.1

26. Dipeptide transport via ABC system  cgly (DIPEPabc15)
   ATP [cytosol] + H2O [cytosol] + Cys-Gly [extracellular space] => ADP [cytosol] + Cys-Gly [cytosol] + H+ [cytosol] + Phosphate [cytosol]
   Genes: WP_003982301.1 and WP_003982309.1 and WP_003982312.1 and WP_030179401.1

27. D-serine transport via proton symport (DSERt2)
   H+ [extracellular space] + D-Serine [extracellular space] <=> H+ [cytosol] + D-Serine [cytosol]
   Genes: WP_003986611.1

28. Ethanolamine transport inout via proton symport (ETHAt6)
   Ethanolamine [extracellular space] + H+ [extracellular space] => Ethanolamine [cytosol] + H+ [cytosol]
   Genes: WP_003985325.1

29. Ethanesulfonate transport via ABC system (ETHSabc)
   ATP [cytosol] + H2O [cytosol] + Ethanesulfonate [extracellular space] => ADP [cytosol] + H+ [cytosol] + Phosphate [cytosol] + Ethanesulfonate [cytosol]

30. Iron (II) transport via ABC system (FE2abc)
   ATP [cytosol] + H2O [cytosol] + Fe2+ [extracellular space] => ADP [cytosol] + Fe2+ [cytosol] + H+ [cytosol] + Phosphate [cytosol]
   Genes: WP_003986729.1 or (WP_003982381.1 and WP_003986676.1)

31. Iron (III) transport via ABC system (FE3abc), EC 3.6.3.30
   ATP [cytosol] + H2O [cytosol] + Fe3+ [extracellular space] => ADP [cytosol] + Fe3+ [cytosol] + H+ [cytosol] + Phosphate [cytosol]
   Genes: WP_003982381.1 and WP_003986676.1

32. Iron  III  dicitrate transport via ABC system (FEDCabc)
   ATP [cytosol] + H2O [cytosol] + 2 Citrate [extracellular space] + Fe3+ [extracellular space] => ADP [cytosol] + 2 Citrate [cytosol] + Fe3+ [cytosol] + H+ [cytosol] + Phosphate [cytosol]
   Genes: WP_003984347.1 and WP_003984349.1 and WP_078605209.1

33. D-fructose transport via PEP:Pyr PTS (FRUpts)
   Phosphoenolpyruvate [cytosol] + D-Fructose [extracellular space] => D-Fructose 1-phosphate [cytosol] + Pyruvate [cytosol]
   Genes: WP_003979576.1

34. D-fructose transport in via proton symport (periplasm) (FRUt3)
   D-Fructose [periplasm] + H+ [periplasm] => D-Fructose [cytosol] + H+ [cytosol]
   Genes: WP_003987013.1

35. Fumarate reversible transport via symport (FUMt2r)
   Fumarate [extracellular space] + H+ [extracellular space] <=> Fumarate [cytosol] + H+ [cytosol]
   Genes: WP_003982217.1 or WP_003986099.1

36. D-galactonate transport via proton symport, reversible (GALCTNt2r)
   D-Galactonate [extracellular space] + H+ [extracellular space] <=> D-Galactonate [cytosol] + H+ [cytosol]
   Genes: WP_003981995.1

37. D galactose transport in via proton symport (GALt2)
   D-Galactose [extracellular space] + H+ [extracellular space] => D-Galactose [cytosol] + H+ [cytosol]
   Genes: WP_003985120.1 or WP_003986348.1

38. Galactitol transport via PEP:Pyr PTS (GALTpts)
   Phosphoenolpyruvate [cytosol] + Galactitol [extracellular space] => Galactitol 1-phosphate [cytosol] + Pyruvate [cytosol]

39. D-galacturonate transport via proton symport, reversible (GALURt2r)
   D-Galacturonate [extracellular space] + H+ [extracellular space] <=> D-Galacturonate [cytosol] + H+ [cytosol]
   Genes: WP_003980474.1 or WP_033024636.1

40. D gluconate transport via proton symport (GLCNt2ir)
   H+ [extracellular space] + D Gluconate [extracellular space] => H+ [cytosol] + D Gluconate [cytosol]
   Genes: WP_003985463.1

41. D-gluconate transport via proton symport, reversible (GLCNt2r)
   D-Gluconate [extracellular space] + H+ [extracellular space] <=> D-Gluconate [cytosol] + H+ [cytosol]
   Genes: WP_003985463.1

42. D-glucose transport via PEP:Pyr PTS (GLCpts)
   Phosphoenolpyruvate [cytosol] + D-Glucose [extracellular space] => D-Glucose 6-phosphate [cytosol] + Pyruvate [cytosol]
   Genes: WP_003987090.1 or (WP_003986022.1 and WP_003987090.1)

43. D-glucuronate transport via proton symport, reversible (GLCURt2r)
   D-Glucuronate [extracellular space] + H+ [extracellular space] <=> D-Glucuronate [cytosol] + H+ [cytosol]
   Genes: WP_003980474.1 or WP_033024636.1

44. L-glutamine transport via ABC system (GLNabc), EC 3.6.3.21
   ATP [cytosol] + H2O [cytosol] + L-Glutamine [extracellular space] => ADP [cytosol] + L-Glutamine [cytosol] + H+ [cytosol] + Phosphate [cytosol]
   Genes: WP_003982623.1 and WP_003982624.1 and WP_003986668.1 and WP_030179692.1

45. L-glutamate transport via ABC system (GLUabc), EC 3.6.3.21
   ATP [cytosol] + H2O [cytosol] + L-Glutamate [extracellular space] => ADP [cytosol] + L-Glutamate [cytosol] + H+ [cytosol] + Phosphate [cytosol]
   Genes: WP_003981669.1 and WP_003986792.1

46. L glutamate transport via proton symport  reversible (GLUt2r)
   L-Glutamate [extracellular space] + H+ [extracellular space] <=> L-Glutamate [cytosol] + H+ [cytosol]
   Genes: WP_003986099.1

47. Na+/glutamate symport (GLUt4)
   L-Glutamate [extracellular space] + Sodium [extracellular space] => L-Glutamate [cytosol] + Sodium [cytosol]
   Genes: WP_003986099.1

48. Glycine betaine transport via ABC system (GLYBabc)
   ATP [cytosol] + H2O [cytosol] + Glycine betaine [extracellular space] => ADP [cytosol] + Glycine betaine [cytosol] + H+ [cytosol] + Phosphate [cytosol]
   Genes: WP_003980394.1 and WP_003980395.1 and WP_004571911.1 and WP_004571912.1

49. Glycine betaine transport via proton symport, reversible (GLYBt2r)
   Glycine betaine [extracellular space] + H+ [extracellular space] <=> Glycine betaine [cytosol] + H+ [cytosol]
   Genes: WP_003981956.1 or WP_003987339.1

50. Sn-Glycerol 3-phosphate transport via ABC system (GLYC3Pabc), EC 3.6.3.20
   ATP [cytosol] + H2O [cytosol] + Glycerol 3-phosphate [extracellular space] => ADP [cytosol] + Glycerol 3-phosphate [cytosol] + H+ [cytosol] + Phosphate [cytosol]
   Genes: (WP_003985847.1 and WP_030178134.1 and WP_030190341.1) or (WP_003981252.1 and WP_003982426.1 and WP_003986961.1 and WP_043978100.1)

51. Glycerol transport via uniport (facilitated diffusion) (GLYCt1)
   Glycerol [extracellular space] => Glycerol [cytosol]
   Genes: WP_003981591.1

52. Hexanesulfonate transport via ABC system (HEXSabc)
   ATP [cytosol] + H2O [cytosol] + Hexanesulfonate [extracellular space] => ADP [cytosol] + H+ [cytosol] + Phosphate [cytosol] + Hexanesulfonate [cytosol]

53. L histidine reversible transport via proton symport (HISt2r)
   H+ [extracellular space] + L-Histidine [extracellular space] <=> H+ [cytosol] + L-Histidine [cytosol]
   Genes: WP_003987136.1

54. Hydroquinone transport inout via proton symport (HQNt6)
   H+ [extracellular space] + Hydroquinone [extracellular space] <=> H+ [cytosol] + Hydroquinone [cytosol]

55. L isoleucine reversible transport via proton symport (ILEt2r)
   H+ [extracellular space] + L-Isoleucine [extracellular space] <=> H+ [cytosol] + L-Isoleucine [cytosol]
   Genes: WP_003985038.1 and WP_003985039.1

56. Inosine transport in via proton symport (INSt2)
   H+ [extracellular space] + Inosine [extracellular space] => H+ [cytosol] + Inosine [cytosol]
   Genes: WP_003984078.1

57. Inositol transport in via proton symport (INSTt2)
   H+ [extracellular space] + Myo-Inositol [extracellular space] <=> H+ [cytosol] + Myo-Inositol [cytosol]
   Genes: WP_003980126.1

58. Isethionate transport via ABC system (ISTNTabc)
   ATP [cytosol] + H2O [cytosol] + Isethionate [extracellular space] => ADP [cytosol] + H+ [cytosol] + Phosphate [cytosol] + Isethionate [cytosol]

59. Lactose transport via ABC system (import) (LCTSabc)
   ATP [cytosol] + H2O [cytosol] + Lactose [extracellular space] => ADP [cytosol] + H+ [cytosol] + Lactose [cytosol] + Phosphate [cytosol]
   Genes: WP_003980730.1 and WP_003986961.1 and WP_043978100.1

60. L leucine reversible transport via proton symport (LEUt2r)
   H+ [extracellular space] + L-Leucine [extracellular space] <=> H+ [cytosol] + L-Leucine [cytosol]
   Genes: WP_003985038.1 and WP_003985039.1

61. L LACt3 (L_LACt3)
   L-Lactate [cytosol] + H+ [extracellular space] => H+ [cytosol] + L-Lactate [extracellular space]
   Genes: WP_003980726.1

62. L lysine transport out via proton antiport reversible (LYSt3r)
   L-Lysine [cytosol] + H+ [extracellular space] => H+ [cytosol] + L-Lysine [extracellular space]
   Genes: WP_003985127.1

63. L malate reversible transport via proton symport (MALt2r)
   H+ [extracellular space] + L-Malate [extracellular space] <=> H+ [cytosol] + L-Malate [cytosol]
   Genes: WP_003982217.1 or WP_003986099.1

64. Malate transport via diffusion (periplasm to cytosol) (MALtpp)
   H+ [periplasm] + L-Malate [periplasm] <=> H+ [cytosol] + L-Malate [cytosol]

65. D-mannose transport via PEP:Pyr PTS (MANpts)
   Phosphoenolpyruvate [cytosol] + D-Mannose [extracellular space] => D-Mannose 6-phosphate [cytosol] + Pyruvate [cytosol]
   Genes: WP_078575831.1

66. L-methionine transport via ABC system (METabc)
   ATP [cytosol] + H2O [cytosol] + L-Methionine [extracellular space] => ADP [cytosol] + H+ [cytosol] + L-Methionine [cytosol] + Phosphate [cytosol]
   Genes: (WP_003982540.1 and WP_003982541.1 and WP_003982542.1) or (WP_003982540.1 and WP_003982541.1 and WP_003986514.1)

67. Magnesium transport in/out via permease (no H+) (MGt5)
   Magnesium [extracellular space] => Magnesium [cytosol]
   Genes: WP_003985750.1 or WP_078587073.1

68. Manganese transport in via proton symport (MNt2)
   H+ [extracellular space] + Mn2+ [extracellular space] => H+ [cytosol] + Mn2+ [cytosol]

69. Sodium proton antiporter (H:NA is 2) (NAt3_2)
   Sodium [cytosol] + 2 H+ [extracellular space] => 2 H+ [cytosol] + Sodium [extracellular space]
   Genes: WP_003981522.1

70. Nickel transport via ABC system (NIabc), EC 3.6.3.24
   ATP [cytosol] + H2O [cytosol] + Nickel [extracellular space] => ADP [cytosol] + H+ [cytosol] + Nickel [cytosol] + Phosphate [cytosol]
   Genes: WP_078575616.1

71. Nitrate transport in via nitrite antiport (NO3t7)
   Nitrite [cytosol] + Nitrate [extracellular space] => Nitrate [cytosol] + Nitrite [extracellular space]
   Genes: WP_003983824.1

72. O-antigen unit (O5) translocase (OAO5t3pp)
   H+ [periplasm] + Undecaprenyl diphosphate galactose-rhamnose-mannose-abequose-acetyl [cytosol] => H+ [cytosol] + Undecaprenyl diphosphate galactose-rhamnose-mannose-abequose-acetyl [periplasm]

73. O-antigen unit (O5) translocase (OAO5t3ex)
   Undecaprenyl diphosphate galactose-rhamnose-mannose-abequose-acetyl [periplasm] => Undecaprenyl diphosphate galactose-rhamnose-mannose-abequose-acetyl [extracellular space]

74. Pdima translocase (PDIMAT)
   Phthiocerol dimycocerosate A (Mtb) [cytosol] => Phthiocerol dimycocerosate A (Mtb) [extracellular space]

75. Phosphate transport via ABC system (PIabc), EC 3.6.3.27
   ATP [cytosol] + H2O [cytosol] + Phosphate [extracellular space] => ADP [cytosol] + H+ [cytosol] + 2 Phosphate [cytosol]
   Genes: WP_003983066.1

76. L-proline transport via ABC system (PROabc)
   ATP [cytosol] + H2O [cytosol] + L-Proline [extracellular space] => ADP [cytosol] + H+ [cytosol] + Phosphate [cytosol] + L-Proline [cytosol]
   Genes: WP_003980394.1 and WP_003980395.1 and WP_004571911.1 and WP_004571912.1

77. Putrescine transport via ABC system (PTRCabc), EC 3.6.3.31
   ATP [cytosol] + H2O [cytosol] + Putrescine [extracellular space] => ADP [cytosol] + H+ [cytosol] + Phosphate [cytosol] + Putrescine [cytosol]
   Genes: WP_003980184.1 and WP_003980185.1 and WP_003980186.1 and WP_003980196.1

78. Agmatine/putrescine antiporter (periplasm) (AGMPTRCtpp)
   Putrescine [cytosol] + Agmatine [periplasm] <=> Agmatine [cytosol] + Putrescine [periplasm]

79. Raffinose transport in via proton symport (RAFFINt2)
   H+ [extracellular space] + Raffinose [extracellular space] => H+ [cytosol] + Raffinose [cytosol]

80. L serine reversible transport via proton symport (SERt2r)
   H+ [extracellular space] + L-Serine [extracellular space] <=> H+ [cytosol] + L-Serine [cytosol]
   Genes: WP_003986611.1

81. SKMt2
   H+ [extracellular space] + Shikimate [extracellular space] <=> H+ [cytosol] + Shikimate [cytosol]
   Genes: WP_003982122.1

82. Spermidine transport via ABC system (SPMDabc), EC 3.6.3.31
   ATP [cytosol] + H2O [cytosol] + Spermidine [extracellular space] => ADP [cytosol] + H+ [cytosol] + Phosphate [cytosol] + Spermidine [cytosol]
   Genes: WP_003980184.1 and WP_003980185.1 and WP_003980186.1 and WP_003980196.1

83. Sulfoacetate transport via ABC system (SULAabc)
   ATP [cytosol] + H2O [cytosol] + Sulfoacetate [extracellular space] => ADP [cytosol] + H+ [cytosol] + Phosphate [cytosol] + Sulfoacetate [cytosol]

84. Sulfate transport via ABC system (SULabc), EC 3.6.3.25
   ATP [cytosol] + H2O [cytosol] + Sulfate [extracellular space] => ADP [cytosol] + H+ [cytosol] + Phosphate [cytosol] + Sulfate [cytosol]
   Genes: WP_003985604.1

85. Tartrate/succinate antiporter (TARTRt7)
   Succinate [cytosol] + L-tartrate [extracellular space] <=> L-tartrate [cytosol] + Succinate [extracellular space]

86. L threonine reversible transport via proton symport (THRt2r)
   H+ [extracellular space] + L-Threonine [extracellular space] <=> H+ [cytosol] + L-Threonine [cytosol]
   Genes: WP_004571928.1

87. Thiosulfate transport via ABC system (TSULabc), EC 3.6.3.25
   ATP [cytosol] + H2O [cytosol] + Thiosulfate [extracellular space] => ADP [cytosol] + H+ [cytosol] + Phosphate [cytosol] + Thiosulfate [cytosol]
   Genes: WP_003985604.1

88. Uracil transport in via proton symport (URAt2)
   H+ [extracellular space] + Uracil [extracellular space] => H+ [cytosol] + Uracil [cytosol]
   Genes: WP_003986804.1

89. Urate permease (URATEt_1)
   H+ [extracellular space] + Urate [extracellular space] <=> H+ [cytosol] + Urate [cytosol]
   Genes: WP_003983135.1 or WP_003983137.1

90. L valine reversible transport via proton symport (VALt2r)
   H+ [extracellular space] + L-Valine [extracellular space] <=> H+ [cytosol] + L-Valine [cytosol]
   Genes: WP_003985038.1 and WP_003985039.1

91. Xanthine transport in via proton symport (XANt2)
   H+ [extracellular space] + Xanthine [extracellular space] => H+ [cytosol] + Xanthine [cytosol]
   Genes: WP_003983135.1

92. D-xylose transport via ABC system (XYLabc)
   ATP [cytosol] + H2O [cytosol] + D-Xylose [extracellular space] => ADP [cytosol] + H+ [cytosol] + Phosphate [cytosol] + D-Xylose [cytosol]
   Genes: (WP_003979749.1 and WP_030179894.1 and WP_078575109.1) or (WP_003986184.1 and WP_003986186.1 and WP_050498880.1)

93. D-xylose transport in via proton symport (XYLt2)
   H+ [extracellular space] + D-Xylose [extracellular space] => H+ [cytosol] + D-Xylose [cytosol]
   Genes: WP_003984945.1 or WP_003985120.1

94. Calcium efflux  via ABC system (CA2abc1), EC 3.6.3, 3.6.3.8
   ATP [cytosol] + Calcium [cytosol] + H2O [cytosol] => ADP [cytosol] + H+ [cytosol] + Phosphate [cytosol] + Calcium [extracellular space]
   Genes: WP_003986984.1

95. Citrate transport in via Ca complex (CITt14)
   Calcium [extracellular space] + Citrate [extracellular space] + H+ [extracellular space] => Calcium [cytosol] + Citrate [cytosol] + H+ [cytosol]
   Genes: WP_003985116.1

96. Copper transport via ABC system (Cuabc), EC 3.6.3.4
   ATP [cytosol] + H2O [cytosol] + Cu2+ [extracellular space] => ADP [cytosol] + Cu2+ [cytosol] + H+ [cytosol] + Phosphate [cytosol]
   Genes: WP_003980133.1

97. Copper export via ATPase (Cut1), EC 3.6.3.4
   ATP [cytosol] + Cu2+ [cytosol] + H2O [cytosol] => ADP [cytosol] + H+ [cytosol] + Phosphate [cytosol] + Cu2+ [extracellular space]
   Genes: WP_003978981.1 or WP_003980132.1 or WP_003980133.1

98. Zinc transport out via antiport (ZN2t4)
   Zinc [cytosol] + H+ [extracellular space] + Potassium [extracellular space] => H+ [cytosol] + Potassium [cytosol] + Zinc [extracellular space]
   Genes: WP_003980398.1

99. Zinc transport via ABC system (ZNabc), EC 3.6.3.5
   ATP [cytosol] + H2O [cytosol] + Zinc [extracellular space] => ADP [cytosol] + H+ [cytosol] + Phosphate [cytosol] + Zinc [cytosol]
   Genes: WP_003980748.1 and WP_003980750.1 and WP_003983946.1

Genes: WP_003984078.1, WP_003983265.1, WP_030178134.1, WP_043977718.1, WP_003985120.1, WP_003985492.1, WP_003986099.1, WP_003983752.1, WP_003986984.1, WP_078575173.1, WP_003980398.1, WP_003980394.1, WP_003980395.1, WP_004571911.1, WP_004571912.1, WP_003985116.1, WP_078587073.1, WP_003980133.1, WP_003978981.1, WP_003980132.1, WP_003984367.1, WP_003986611.1, WP_003982301.1, WP_003982309.1, WP_003982312.1, WP_030179401.1, WP_003985325.1, WP_003986729.1, WP_003982381.1, WP_003986676.1, WP_003984347.1, WP_003984349.1, WP_078605209.1, WP_003979576.1, WP_003987013.1, WP_003982217.1, WP_003981995.1, WP_003986348.1, WP_003980474.1, WP_033024636.1, WP_003985463.1, WP_003987090.1, WP_003986022.1, WP_003982623.1, WP_003982624.1, WP_003986668.1, WP_030179692.1, WP_003981669.1, WP_003986792.1, WP_003981956.1, WP_003987339.1, WP_003985847.1, WP_030190341.1, WP_003981252.1, WP_003982426.1, WP_003986961.1, WP_043978100.1, WP_003981591.1, WP_003987136.1, WP_003985038.1, WP_003985039.1, WP_003980126.1, WP_003980730.1, WP_003980726.1, WP_003985127.1, WP_078575831.1, WP_003982540.1, WP_003982541.1, WP_003982542.1, WP_003986514.1, WP_003985750.1, WP_003981522.1, WP_078575616.1, WP_003983824.1, WP_003983066.1, WP_003980184.1, WP_003980185.1, WP_003980186.1, WP_003980196.1, WP_003982122.1, WP_003985604.1, WP_004571928.1, WP_003986804.1, WP_003983135.1, WP_003983137.1, WP_003979749.1, WP_030179894.1, WP_078575109.1, WP_003986184.1, WP_003986186.1, WP_050498880.1, WP_003984945.1, WP_003980748.1, WP_003980750.1, WP_003983946.1